Bacterial cellulose biosynthesis in Methylocystis parvus

Class: Glycan metabolism. Proteins placed by automatic annotation (unreviewed entries).

Member: cellulose synthase (UDP-forming) (EC 2.4.1.12). Genes: bcsA (F7D14_04810, A0A6B8M464)
  [(1->4)-beta-D-glucosyl](n) + UDP-alpha-D-glucose = [(1->4)-beta-D-glucosyl](n+1) + UDP + H(+) [RHEA:19929]
Other members. Genes: F7D14_04815 (A0A6B8M6A1)
